Biosynthesis of various alkaloids - Pseudomonas beijingensis
KEGG pathway pbej00996
Organism: Pseudomonas beijingensis (Prokaryotes > Bacteria > other Gammaproteobacteria > Pseudomonas)
Projected from a reference pathway through KEGG orthologs, so not all of it need apply to this organism.
Only part of this genome's gene assignments is listed here.
Class: Metabolism > Biosynthesis of other secondary metabolites

Reactions:
- Feruloyl-CoA => 4-Hydroxy-3-methoxyphenyl-beta-hydroxypropanoyl-CoA. Feruloyl-CoA + H2O <=> 4-Hydroxy-3-methoxyphenyl-beta-hydroxypropanoyl-CoA (R05772, EC 4.1.2.61). Catalysed by feruloyl-CoA hydratase/lyase: PSH84_20065.
- 4-Hydroxy-3-methoxyphenyl-beta-hydroxypropanoyl-CoA <=> 4-Hydroxy-3-methoxy-benzaldehyde + Acetyl-CoA (R05773, EC 4.1.2.61). Catalysed by feruloyl-CoA hydratase/lyase: PSH84_20065.
